A KEGG organism pathway
Organism: Corynebacterium ureicelerivorans (Prokaryotes > Bacteria > Actinomycetota > Corynebacterium)
Genes are placed on KEGG's reference pathway by orthology. The organism may not use every step.

## Reaction sequence 1
1) D-Fructose 6-phosphate <=> D-Mannose 6-phosphate. D-Mannose 6-phosphate <=> D-Fructose 6-phosphate (R00772, EC 5.3.1.8). Catalysed by mannose-6-phosphate isomerase: CUREI_02415.
2) D-Mannose 6-phosphate <=> D-Mannose 1-phosphate (R01818, EC 5.4.2.8). Catalysed by phosphomannomutase: manB (CUREI_02405).
3) D-Mannose 1-phosphate => GDP-mannose. GTP + D-Mannose 1-phosphate <=> Diphosphate + GDP-mannose (R00885, EC 2.7.7.13). Catalysed by mannose-1-phosphate guanylyltransferase: CUREI_02385.

## Further reactions
- D-Fructose 6-phosphate => D-Fructose 1,6-bisphosphate. ATP + D-Fructose 6-phosphate <=> ADP + D-Fructose 1,6-bisphosphate (R00756, EC 2.7.1.11). Catalysed by ATP-dependent phosphofructokinase / diphosphate-dependent phosphofructokinase: CUREI_05235.
- D-Fructose 1,6-bisphosphate => D-Fructose 6-phosphate. D-Fructose 1,6-bisphosphate + H2O <=> D-Fructose 6-phosphate + Orthophosphate (R00762, EC 3.1.3.11). Catalysed by fructose-1,6-bisphosphatase II: glpX (CUREI_04255).
- D-Fructose 6-phosphate <=> D-Fructose 1,6-bisphosphate. Diphosphate + D-Fructose 6-phosphate <=> Orthophosphate + D-Fructose 1,6-bisphosphate (R00764, EC 2.7.1.90). Catalysed by ATP-dependent phosphofructokinase / diphosphate-dependent phosphofructokinase: CUREI_05235.
- D-Fructose 1,6-bisphosphate <=> D-Glyceraldehyde 3-phosphate. D-Fructose 1,6-bisphosphate <=> Glycerone phosphate + D-Glyceraldehyde 3-phosphate (R01068, EC 4.1.2.13). Catalysed by fructose-bisphosphate aldolase, class II: CUREI_10045.
- D-Glyceraldehyde 3-phosphate <=> Glycerone phosphate (R01015, EC 5.3.1.1). Catalysed by triosephosphate isomerase (TIM): CUREI_06435.
- D-Fructose 1-phosphate <=> Glycerone phosphate + D-Glyceraldehyde (R02568, EC 4.1.2.13). Catalysed by fructose-bisphosphate aldolase, class II: CUREI_10045.
- D-Fructose 1-phosphate => D-Fructose 1,6-bisphosphate. ATP + D-Fructose 1-phosphate <=> ADP + D-Fructose 1,6-bisphosphate (R13203, EC 2.7.1.56). Catalysed by 1-phosphofructokinase: CUREI_07075.
- D-Fructose => D-Fructose 1-phosphate. Protein N(pi)-phospho-L-histidine + D-Fructose <=> Protein histidine + D-Fructose 1-phosphate (R03232, EC 2.7.1.202). Catalysed by fructose PTS system EIIBC or EIIC component: CUREI_07080.
- D-Allose 6-phosphate <=> D-Allulose 6-phosphate (R09030, EC 5.3.1.6). Catalysed by ribose 5-phosphate isomerase B: CUREI_09000.

This pathway is Fructose and mannose metabolism - Corynebacterium ureicelerivorans.
KEGG pathway cuv00051
Class: Metabolism > Carbohydrate metabolism

## Modules complete in this genome
- GDP-Man biosynthesis, Fru-6P => GDP-Man (M01000)
